5-phospho-alpha-D-ribose 1-diphosphate biosynthesis in Oceanobacillus arenosus

Class: Metabolic intermediate biosynthesis. Proteins placed by automatic annotation (unreviewed entries).

Sub-pathway: 5-phospho-alpha-D-ribose 1-diphosphate from D-ribose 5-phosphate (route I)
Step 1 of 1: ribose-phosphate diphosphokinase (EC 2.7.6.1). Genes: prs (CWR48_19980, A0A3D8PGU0)
  D-ribose 5-phosphate + ATP = 5-phospho-alpha-D-ribose 1-diphosphate + AMP + H(+) [RHEA:15609]

Not placed at a step:
Member: phosphopentomutase (EC 5.4.2.7). Genes: deoB (CWR48_08735, A0A3D8PW54)
  2-deoxy-alpha-D-ribose 1-phosphate = 2-deoxy-D-ribose 5-phosphate [RHEA:27658]
  alpha-D-ribose 1-phosphate = D-ribose 5-phosphate [RHEA:18793]
